# RNA processing > pre-mRNA splicing > spliceosome assembly and disassembly > RNA helicase activities > RNA helicase (Sub2)

Organism: Triticum aestivum
Source: MapMan bin assignment (PLAZA 5.0)

Genes assigned to this bin (6):
LOC123149969, LOC123078347, LOC123061264, LOC123183423, LOC123071061, LOC123069793

Identifier: 16.2.7.1.1
Parent bin: RNA processing > pre-mRNA splicing > spliceosome assembly and disassembly > RNA helicase activities
